Organism: Zobellella endophytica. Proteins placed by automatic annotation (unreviewed entries).

Sub-pathway: IMP from hypoxanthine
Step 1 of 1: hypoxanthine phosphoribosyltransferase (EC 2.4.2.8). Genes: hpt (C7H85_17485, A0A2P7QWR4)
  GMP + diphosphate = guanine + 5-phospho-alpha-D-ribose 1-diphosphate [RHEA:25424]
  IMP + diphosphate = hypoxanthine + 5-phospho-alpha-D-ribose 1-diphosphate [RHEA:17973]

Sub-pathway: IMP from inosine
Step 1 of 1: inosine kinase (EC 2.7.1.73). Genes: gsk (C7H85_16085, A0A2P7R0L5)
  inosine + ATP = IMP + ADP + H(+) [RHEA:21140]
  guanosine + ATP = GMP + ADP + H(+) [RHEA:27710]

Pathway: IMP biosynthesis via salvage pathway (purine metabolism) in Zobellella endophytica.
